UDP-alpha-D-glucuronate biosynthesis in Orenia metallireducens

Class: Nucleotide-sugar biosynthesis. Proteins placed by automatic annotation (unreviewed entries).

Sub-pathway: UDP-alpha-D-glucuronate from UDP-alpha-D-glucose
Step 1 of 1: UDP-glucose 6-dehydrogenase (EC 1.1.1.22). Genes: U472_14600 (A0A1C0A5Z1), U472_14575 (A0A1C0A634), SAMN06265827_10328 (A0A285FW70), SAMN06265827_10322 (A0A285FX04)
  UDP-alpha-D-glucose + 2 NAD(+) + H2O = UDP-alpha-D-glucuronate + 2 NADH + 3 H(+) [RHEA:23596]
